MapMan bin: RNA biosynthesis > organelle machinery > RNA polymerase activities > plastid-encoded RNA polymerase (PEP) complex > core components > core component RpoA
Species: Lotus japonicus
Database: MapMan bin assignment (PLAZA 5.0)
Identifier: 15.6.1.2.1.1
Parent bin: RNA biosynthesis > organelle machinery > RNA polymerase activities > plastid-encoded RNA polymerase (PEP) complex > core components

Genes assigned to this bin (3):
- LjContig00319g0026138
- LjContig00319g0012184
- LjContig00318g0022290
